# Cell cycle organisation > cell cycle control > cyclin-dependent regulation > cyclin activities > cyclin (CYCL)

Organism: Sequoiadendron giganteum
Source: MapMan bin assignment (PLAZA 5.0)

Genes assigned to this bin (1):
- SEGI_09045

Identifier: 13.1.1.1.8
Parent bin: Cell cycle organisation > cell cycle control > cyclin-dependent regulation > cyclin activities
